Organism: Sus scrofa

Receptors in cell-cell communication lists:
1. CD44: listed by ConnectomeDB2025; inferred from the human pair; PMID 26181364, 27834687
2. FLT1: listed by ConnectomeDB2025; inferred from the human pair; PMID 15637071, 8621427, 9393862
3. GPC1: listed by ConnectomeDB2025; inferred from the human pair; PMID 10196157
4. ITGA9: listed by ConnectomeDB2025; inferred from the human pair; PMID 17363377
5. ITGB1 (Integrin beta-1): listed by ConnectomeDB2025; inferred from the human pair; PMID 17363377
6. KDR: listed by ConnectomeDB2025; inferred from the human pair; PMID 15637071, 27834687, 8621427
7. NRP1: listed by ConnectomeDB2025; inferred from the human pair; PMID 11986311, 15637071, 15695515, 17222790, 25519242, 9529250
8. NRP2: listed by ConnectomeDB2025; inferred from the human pair; PMID 10748121, 16621967
9. PDGFRB: listed by ConnectomeDB2025; inferred from the human pair; PMID 29180757
10. PTPRZ1: listed by ConnectomeDB2025; inferred from the human pair; PMID 25644401

Ligand: VEGFA
Protein name: Vascular endothelial growth factor A